Complex: Predicted complex BHLHE23-BST2-IFNW1-LINC02908 and others
Organism: Homo sapiens
Complex Portal accession: CPX-13159

Components:
1. NUPR1 (Nuclear protein 1, UniProt O60356)
2. SEMG1 (Semenogelin-1, UniProt P04279)
3. IFNW1 (Interferon omega-1, UniProt P05000)
4. SEMG2 (Semenogelin-2, UniProt Q02383)
5. BST2 (Bone marrow stromal antigen 2, UniProt Q10589)
6. MSS51 (Putative protein MSS51 homolog, mitochondrial, UniProt Q4VC12)
7. LINC02908 (Putative uncharacterized protein LINC02908, UniProt Q6ZV77)
8. MUSTN1 (Musculoskeletal embryonic nuclear protein 1, UniProt Q8IVN3)
9. BHLHE23 (Class E basic helix-loop-helix protein 23, UniProt Q8NDY6)
10. MTIF3 (Translation initiation factor IF-3, mitochondrial, UniProt Q9H2K0)

hu.MAP: huMAP3_10828.1
Evidence: machine learning method evidence used in automatic assertion (ECO:0008004)